Organism: Tripterygium wilfordii
Source: MapMan bin assignment (PLAZA 5.0)

Genes assigned to this bin (5):
TWI09G0140, TWI81G1023, TWI32G0665, TWI53G0240, TWI53G1141

MapMan bin: Protein modification > phosphorylation > protein aspartate phosphatase superfamily > FCP phosphatase families > subcluster I phosphatase
Identifier: 18.4.26.1.7
Parent bin: Protein modification > phosphorylation > protein aspartate phosphatase superfamily > FCP phosphatase families
